Organism: Brassica napus
Source: MapMan bin assignment (PLAZA 5.0)

Genes assigned to this bin (2):
- A02p21480
- C02p34960

MapMan bin: RNA processing > RNA surveillance > mRNA deadenylation-dependent decay > exoribonuclease (SOV)
Identifier: 16.4.2.7
Parent bin: RNA processing > RNA surveillance > mRNA deadenylation-dependent decay
